A KEGG organism pathway
Organism: Anopheles nili (Eukaryotes > Animals > Insects > Diptera)
The steps and any description are KEGG's general ones. This genome's genes are matched to them by orthology.
Only part of this genome's gene assignments is listed here.

[Genes]
  128726831: S-phase kinase-associated protein 1 [K03094]
  CkIIbeta (128731826): casein kinase II subunit beta [K03115]
  Max (128731010): Max protein [K04453]
  HDAC1 (128726975): histone deacetylase 1/2 [K06067; EC 3.5.1.98]
  128729109: ubiquitin-conjugating enzyme E2 D [K06689; EC 2.3.2.23]
  128723370: transcription factor YY [K09201]
  Sce (128731680): E3 ubiquitin-protein ligase RNF1/2 [K10695; EC 2.3.2.27]
  Caf1-55 (128730545): histone-binding protein RBBP4 [K10752]
  E(z) (128727337): [histone H3]-lysine27 N-trimethyltransferase EZH2 [K11430; EC 2.1.1.356]
  escl (128723099): polycomb protein EED [K11462]
  RYBP (128729460): YY1-associated factor 2 [K11468]
  wap (128729119): DDB1- and CUL4-associated factor 7 [K11805]
  Usp7 (128725970): ubiquitin carboxyl-terminal hydrolase 7 [K11838; EC 3.4.19.12]
  wds (128730671): COMPASS component SWD3 [K14963]

Name of this pathway: Polycomb repressive complex - Anopheles nili
KEGG pathway anil03083
Class: Genetic Information Processing > Chromosome
